9925 (GEMsforTrophicLevels): ROS detoxification
Organism: Capra hircus
10 reactions and 4 genes.

1. HMR_3960, EC 1.15.1.1
   2 H+ + 2 O2- -> H2O2 + O2  (cytosol)
   Genes: SOD2 or SOD1 or SOD3
   Evidence: PMID 17603022, 6240978, 7876265

2. HMR_3980, EC 1.11.1.6
   2 H2O2 -> 2 H2O + O2  (cytosol)
   Genes: CAT
   Evidence: PMID 12054464, 1657986

3. HMR_3982, EC 1.11.1.6
   2 H2O2 -> 2 H2O + O2  (mitochondria)
   Genes: CAT
   Evidence: PMID 12054464, 1657986

4. HMR_4767, EC 2.4.1.95
   bilirubin + bilirubin-bisglucuronoside -> 2 bilirubin-monoglucuronoside  (endoplasmic reticulum)

5. HMR_6608
   hydroxide <-> hydroxyl radical  (cytosol)

6. HMR_8409, EC 1.15.1.1
   2 H+ + 2 O2- -> H2O2 + O2  (extracellular)
   Genes: SOD3

7. HMR_8410, EC 1.15.1.1
   2 H+ + 2 O2- -> H2O2 + O2  (mitochondria)
   Genes: SOD2

8. HMR_8413, EC 1.15.1.1
   2 H+ + 2 O2- -> H2O2 + O2  (nucleus)
   Genes: SOD1

9. HMR_8415, EC 1.15.1.1
   2 H+ + 2 O2- -> H2O2 + O2  (peroxisome)
   Genes: SOD1

10. Catalase (CATr)
   2 H2O2 -> 2 H2O + O2  (endoplasmic reticulum)